Organism: Halobacillus salinus. Proteins placed by automatic annotation (unreviewed entries).

Sub-pathway: D-alanine from L-alanine
Step 1 of 1: alanine racemase (EC 5.1.1.1). Genes: E4663_14430 (A0A4Z0GYJ6)
  L-alanine = D-alanine [RHEA:20249]

Pathway: D-alanine biosynthesis (amino-acid biosynthesis) in Halobacillus salinus.
